AGORA 1.03 Staphylococcus caprae C87: Propanoate metabolism
Organism: Staphylococcus caprae C87
9 reactions and 10 genes.

reaction | equation | compartment | EC | gene rule | PMID
2HBO: 2-Hydroxybutyrate:NAD+ Oxidoreductase | 2-Hydroxybutyrate + NAD+ ⇌ 2-Oxobutanoate + H+ + NADH | cytosol | 1.1.1.27 | g.1456.peg.1837 | -
AACOAT: Acetoacetyl Coenzyme A:Acetate Coa-Transferase | acetoacetate + ATP + CoA → Acetoacetyl-CoA + AMP + Diphosphate | cytosol | 6.2.1.16 | unknown gene and (g.1456.peg.2006 or g.1456.peg.1927) | -
MMCOAH: (S)-Methylmalonyl-CoA hydrolase | H2O + (S)-methylmalonyl-CoA(5-) → Methylmalonate + CoA + H+ | cytosol | - | g.1456.peg.110 | -
MMSAD5: 3-Oxopropanoate:NADP+ oxidoreductase (decarboxylating, CoA-acetylating) | CoA + 3-oxopropanoate + NADP+ ⇌ H+ + Malonyl-CoA + NADPH | cytosol | - | g.1456.peg.2162 | -
MALCOAPYRCT: Malonyl CoA pyruvate carboxytransferase | Malonyl-CoA + pyruvate ⇌ Acetyl-CoA + Oxaloacetate | cytosol | - | g.1456.peg.1284 or g.1456.peg.2418 | -
PYRCT: S 2 Methyl 3 oxopropanoyl CoA pyruvate carboxyltransferase | (S)-methylmalonyl-CoA(5-) + pyruvate ⇌ Oxaloacetate + Propanoyl-CoA | cytosol | - | g.1456.peg.1284 or g.1456.peg.2418 | -
PTA2: Phosphate acetyltransferase | phosphate + Propanoyl-CoA → CoA + Propanoyl phosphate | cytosol | 2.3.1.222, 2.3.1.8 | g.1456.peg.780 | -
PPAKr: Propionate kinase | ADP + Propanoyl phosphate ⇌ ATP + propionate | cytosol | 2.7.2.15 | g.1456.peg.408 | -
ACCOAL: Acetate Coenzyme A Ligase (ADP-Forming) | ATP + CoA + propionate → ADP + phosphate + Propanoyl-CoA | cytosol | 6.2.1.13 | g.1456.peg.335 and unknown gene | -

Genes: g.1456.peg.1837, g.1456.peg.2006, g.1456.peg.1927, g.1456.peg.335, g.1456.peg.1284, g.1456.peg.2418, g.1456.peg.110, g.1456.peg.2162, g.1456.peg.408, g.1456.peg.780